Response to Drought

Organism: Eragrostis curvula
Source: Plant Reactome R-ECU-9623744

Inferred computationally, by protein orthology, from the curated rice pathway; names of forms and residue numbers follow that pathway's proteins.

Part of: Responses to stimuli: abiotic stimuli and stresses
Sub-pathways:
- HSFA7/ HSFA6B-regulatory network-induced by drought and ABA.
- Abscisic acid (ABA) mediated signaling

Members (sub-pathways included) (18): EJB05_00708, EJB05_04319, EJB05_05651, EJB05_05667, EJB05_07214, EJB05_08881, EJB05_18741, EJB05_19541, EJB05_25033, EJB05_36651, EJB05_39574, EJB05_39624, EJB05_51098, EJB05_52643, EJB05_53076, EJB05_53712, EJB05_54927, EJB05_55643